DTDP-L-rhamnose biosynthesis in Pseudoxanthomonas indica

Class: Carbohydrate biosynthesis. Proteins placed by automatic annotation (unreviewed entries).

Member: dTDP-4-dehydrorhamnose 3,5-epimerase (EC 5.1.3.13). Genes: SAMN06296058_0838 (A0A1T5JJ78)
  dTDP-4-dehydro-6-deoxy-alpha-D-glucose = dTDP-4-dehydro-beta-L-rhamnose [RHEA:16969]
Member: dTDP-4-dehydrorhamnose reductase (EC 1.1.1.133). Genes: SAMN06296058_0837 (A0A1T5JJQ0)
  dTDP-beta-L-rhamnose + NADP(+) = dTDP-4-dehydro-beta-L-rhamnose + NADPH + H(+) [RHEA:21796]
